D-Amino acid metabolism - Halobacteriovorax sp. BALOs_7
KEGG pathway hax00470
Organism: Halobacteriovorax sp. BALOs_7 (Prokaryotes > Bacteria > Bdellovibrionota > Halobacteriovorax)
Derived from the reference map by orthology, which does not show that the pathway is active here.
Class: Metabolism > Metabolism of other amino acids

Reactions
* L-Alanine <=> D-Alanine (R00401, EC 5.1.1.1). Catalysed by alanine racemase: alr (BALOs_0487).
* D-Alanine => D-Alanyl-D-alanine. ATP + 2 D-Alanine <=> ADP + Orthophosphate + D-Alanyl-D-alanine (R01150, EC 6.3.2.4). Catalysed by D-alanine-D-alanine ligase: ddl (BALOs_1308), ddl (BALOs_2401).
* D-Glutamine => D-Glutamate. D-Glutamine + H2O <=> D-Glutamate + Ammonia (R01579, EC 3.5.1.2). Catalysed by glutaminase: glsA (BALOs_2205).
* D-Glutamate => UDP-N-acetylmuramoyl-L-alanyl-D-glutamate. ATP + UDP-N-acetylmuramoyl-L-alanine + D-Glutamate <=> ADP + Orthophosphate + UDP-N-acetylmuramoyl-L-alanyl-D-glutamate (R02783, EC 6.3.2.9). Catalysed by UDP-N-acetylmuramoylalanine--D-glutamate ligase: murD (BALOs_0093), murD (BALOs_1345).
* N-Acetyl-D-glutamate <=> N-Acetyl-L-glutamate (R13097, EC 5.1.1.25). Catalysed by L-Ala-D/L-Glu epimerase / N-acetyl-D-glutamate racemase: BALOs_1178.
* L-Glutamate <=> D-Glutamate (R00260, EC 5.1.1.3). Catalysed by glutamate racemase: BALOs_1653.
* LL-2,6-Diaminoheptanedioate <=> meso-2,6-Diaminoheptanedioate (R02735, EC 5.1.1.7). Catalysed by diaminopimelate epimerase: dapF (BALOs_2776).
* meso-2,6-Diaminoheptanedioate => L-Lysine. meso-2,6-Diaminoheptanedioate <=> L-Lysine + CO2 (R00451, EC 4.1.1.20). Catalysed by diaminopimelate decarboxylase: lysA (BALOs_1582), lysA (BALOs_2283).
